Organism: Pachycephala philippinensis. Proteins placed by automatic annotation (unreviewed entries).

Sub-pathway: 7,8-dihydroneopterin triphosphate from GTP
Step 1 of 1: GTP cyclohydrolase I (EC 3.5.4.16). Genes: Gch1 (PACPHI_R12027, A0A7K9Q2L7)
  GTP + H2O = 7,8-dihydroneopterin 3'-triphosphate + formate + H(+) [RHEA:17473]

Pathway: 7,8-dihydroneopterin triphosphate biosynthesis (cofactor biosynthesis) in Pachycephala philippinensis.
